Lipopolysaccharide biosynthesis - Bartonella tribocorum BM1374166
KEGG pathway btx00540
Organism: Bartonella tribocorum BM1374166 (Prokaryotes > Bacteria > Alphaproteobacteria > Bartonella)
The steps and any description are KEGG's general ones. This genome's genes are matched to them by orthology.
Class: Metabolism > Glycan biosynthesis and metabolism

## KDO2-lipid A biosynthesis, Raetz pathway, LpxL-LpxM type (module M00060, partly present)
1. UDP-N-acetyl-alpha-D-glucosamine => UDP-3-O-(3-hydroxytetradecanoyl)-N-acetylglucosamine. (3R)-3-Hydroxytetradecanoyl-[acyl-carrier protein] + UDP-N-acetyl-alpha-D-glucosamine <=> Acyl-carrier protein + UDP-3-O-(3-hydroxytetradecanoyl)-N-acetylglucosamine (R04567, EC 2.3.1.129). Catalysed by UDP-N-acetylglucosamine acyltransferase: lpxA (BM1374166_00859).
2. UDP-3-O-(3-hydroxytetradecanoyl)-N-acetylglucosamine => UDP-3-O-(3-hydroxytetradecanoyl)-D-glucosamine. UDP-3-O-(3-hydroxytetradecanoyl)-N-acetylglucosamine + H2O <=> UDP-3-O-(3-hydroxytetradecanoyl)-D-glucosamine + Acetate (R04587, EC 3.5.1.108). Catalysed by UDP-3-O-[3-hydroxymyristoyl] N-acetylglucosamine deacetylase: lpxC (BM1374166_01511).
3. UDP-3-O-(3-hydroxytetradecanoyl)-D-glucosamine => UDP-2,3-bis(3-hydroxytetradecanoyl)glucosamine. UDP-3-O-(3-hydroxytetradecanoyl)-D-glucosamine + (3R)-3-Hydroxytetradecanoyl-[acyl-carrier protein] <=> UDP-2,3-bis(3-hydroxytetradecanoyl)glucosamine + Acyl-carrier protein (R04550, EC 2.3.1.191). Catalysed by UDP-3-O-[3-hydroxymyristoyl] glucosamine N-acyltransferase: lpxD (BM1374166_00857).
4. UDP-2,3-bis(3-hydroxytetradecanoyl)glucosamine => Lipid X. UDP-2,3-bis(3-hydroxytetradecanoyl)glucosamine + H2O <=> UMP + Lipid X (R04549, EC 3.6.1.54). Catalysed by UDP-2,3-diacylglucosamine hydrolase: cdsA2 (BM1374166_00860).
5. UDP-2,3-bis(3-hydroxytetradecanoyl)glucosamine + Lipid X => Lipid A disaccharide. UDP-2,3-bis(3-hydroxytetradecanoyl)glucosamine + Lipid X <=> UDP + Lipid A disaccharide (R04606, EC 2.4.1.182). Catalysed by lipid-A-disaccharide synthase: lpxB (BM1374166_00861).
6. Lipid A disaccharide => 2,3,2'3'-Tetrakis(3-hydroxytetradecanoyl)-D-glucosaminyl-1,6-beta-D-glucosamine 1,4'-bisphosphate. ATP + Lipid A disaccharide <=> ADP + 2,3,2'3'-Tetrakis(3-hydroxytetradecanoyl)-D-glucosaminyl-1,6-beta-D-glucosamine 1,4'-bisphosphate (R04657, EC 2.7.1.130). Catalysed by tetraacyldisaccharide 4'-kinase: lpxK (BM1374166_00267).
7. 2,3,2'3'-Tetrakis(3-hydroxytetradecanoyl)-D-glucosaminyl-1,6-beta-D-glucosamine 1,4'-bisphosphate => 3-Deoxy-D-manno-octulosonyl-lipid IV(A). 2,3,2'3'-Tetrakis(3-hydroxytetradecanoyl)-D-glucosaminyl-1,6-beta-D-glucosamine 1,4'-bisphosphate + CMP-3-deoxy-D-manno-octulosonate <=> 3-Deoxy-D-manno-octulosonyl-lipid IV(A) + CMP (R04658, EC 2.4.99.12). Catalysed by 3-deoxy-D-manno-octulosonic-acid transferase: kdtA (BM1374166_00266).
8. 3-Deoxy-D-manno-octulosonyl-lipid IV(A) => KDO2-lipid IVA. 3-Deoxy-D-manno-octulosonyl-lipid IV(A) + CMP-3-deoxy-D-manno-octulosonate <=> KDO2-lipid IVA + CMP (R05074, EC 2.4.99.13). Catalysed by 3-deoxy-D-manno-octulosonic-acid transferase: kdtA.
9. KDO2-lipid IVA => Lauroyl-KDO2-lipid IV(A). Reaction R05146. No gene is listed for this step.
10. Lauroyl-KDO2-lipid IV(A) => KDO2-lipid A. Reaction R05075. No gene is listed for this step.

## Further reactions
- 3-Deoxy-D-manno-octulosonyl-lipid IV(A) + CMP-3-deoxy-D-manno-octulosonate <=> Di[3-deoxy-D-manno-octulosonyl]-lipid IV(A) + CMP (R06285, EC 2.4.99.13). Catalysed by 3-deoxy-D-manno-octulosonic-acid transferase: kdtA.

## Other genes on the map
- BM1374166_01263: lipid
